Lipoteichoic acid biosynthesis in Streptococcus acidominimus

Class: Cell wall biogenesis. Proteins placed by automatic annotation (unreviewed entries).

Member: D-alanine--[D-alanyl-carrier protein] ligase (EC 6.2.1.54). Genes: dltA (BU200_01675, A0A1Q8EFF7)
  holo-[D-alanyl-carrier protein] + D-alanine + ATP = D-alanyl-[D-alanyl-carrier protein] + AMP + diphosphate [RHEA:55132]
Other members. Genes: BU200_01670 (A0A1Q8EF85), dltC (BU200_01665, A0A1Q8EF93)
